Organism: Triticum turgidum
Source: MapMan bin assignment (PLAZA 5.0)

Genes assigned to this bin (2):
- TRITD5Av1G195460
- TRITD5Bv1G188300

MapMan bin: RNA processing > organelle machinery > pre-mRNA splicing > mitochondrial RNA splicing > splicing factor (RUG3)
Identifier: 16.11.4.2.2
Parent bin: RNA processing > organelle machinery > pre-mRNA splicing > mitochondrial RNA splicing
